Organism: Actinoplanes regularis. Proteins placed by automatic annotation (unreviewed entries).

Other members. Genes: SAMN06264365_101378 (A0A238UYG6), SAMN06264365_104236 (A0A238Y3F6)

Pathway: phospholipid metabolism (lipid metabolism) in Actinoplanes regularis.
